One subsystem of AGORA2 Alistipes onderdonkii ERR1203947, a genome-scale metabolic model of Alistipes onderdonkii ERR1203947, version 2.01: 7 reactions and 7 genes.

- D-Erythrose 4-phosphate + H2O + NAD+ <=> 4-Phospho-D-erythronate + 2 H+ + NADH in the cytosol. Erythrose 4-phosphate dehydrogenase (EC 1.2.1.72), encoded by ERR1203947.contigs.RAST.CDS.2002.
- 4-Phospho-D-erythronate + NAD+ <=> H+ + NADH + 2-Oxo-3-hydroxy-4-phosphobutanoate in the cytosol. Erythronate 4-phosphate (4per) dehydrogenase (EC 1.1.1.290), encoded by ERR1203947.contigs.RAST.CDS.2778.
- L-glutamate + 2-Oxo-3-hydroxy-4-phosphobutanoate <=> 2-Oxoglutarate + O-Phospho-4-hydroxy-L-threonine in the cytosol. O-Phospho-4-hydroxy-L-threonine:2-oxoglutarate aminotransferase (EC 2.6.1.52), encoded by ERR1203947.contigs.RAST.CDS.2572.
- H2O + O-Phospho-4-hydroxy-L-threonine => 4-Hydroxy-L-threonine + phosphate in the cytosol. 4-Hydroxy-L-threonine synthase (EC 4.2.3.1), encoded by ERR1203947.contigs.RAST.CDS.1402 or ERR1203947.contigs.RAST.CDS.458.
- NAD+ + O-Phospho-4-hydroxy-L-threonine <=> 2-Amino-3-oxo-4-phosphonooxybutyrate + H+ + NADH in the cytosol. NAD-dependent threonine 4-phosphate dehydrogenase (EC 1.1.1.262), encoded by ERR1203947.contigs.RAST.CDS.1836.
- 3-Amino-2-oxopropyl phosphate + 1-deoxy-D-xylulose 5-phosphate => 2 H2O + H+ + Pyridoxine 5-phosphate + phosphate in the cytosol. pyridoxine 5-phosphate synthase (EC 2.6.99.2), encoded by ERR1203947.contigs.RAST.CDS.274.
- Glyceraldehyde 3-phosphate + L-glutamine + D-ribulose 5-phosphate(2-) => L-glutamate + 3 H2O + H+ + phosphate + Pyridoxal 5-phosphate in the cytosol. Pyridoxine biosynthesis glutamine amidotransferase (EC 2.4.2.-), no gene assigned.

Genes: ERR1203947.contigs.RAST.CDS.1402, ERR1203947.contigs.RAST.CDS.458, ERR1203947.contigs.RAST.CDS.2002, ERR1203947.contigs.RAST.CDS.2572, ERR1203947.contigs.RAST.CDS.274, ERR1203947.contigs.RAST.CDS.2778, ERR1203947.contigs.RAST.CDS.1836

Subsystem: Vitamin B6 metabolism